Tetrahydrofolate biosynthesis in Parathermosynechococcus lividus PCC 6715

Class: Cofactor biosynthesis. Proteins placed by automatic annotation (unreviewed entries).

Sub-pathway: 2-amino-4-hydroxy-6-hydroxymethyl-7,8-dihydropteridine diphosphate from 7,8-dihydroneopterin triphosphate
Step 3 of 4: dihydroneopterin aldolase (EC 4.1.2.25). Genes: BRW62_03865 (A0A2D2Q0J8)
  7,8-dihydroneopterin = 6-hydroxymethyl-7,8-dihydropterin + glycolaldehyde [RHEA:10540]

Sub-pathway: 7,8-dihydrofolate from 2-amino-4-hydroxy-6-hydroxymethyl-7,8-dihydropteridine diphosphate and 4-aminobenzoate
Step 1 of 2: dihydropteroate synthase (EC 2.5.1.15). Genes: BRW62_03145 (A0A2D2Q0B0)
  (7,8-dihydropterin-6-yl)methyl diphosphate + 4-aminobenzoate = 7,8-dihydropteroate + diphosphate [RHEA:19949]
